MapMan bin: Cytoskeleton organisation > microtubular network > microtubule Tubulin heterodimer formation > gamma-Tubulin Ring Complex (gamma-TuRC) > gamma tubulin component TUG1
Species: Amborella trichopoda
Database: MapMan bin assignment (PLAZA 5.0)
Identifier: 20.1.2.1.1
Parent bin: Cytoskeleton organisation > microtubular network > microtubule Tubulin heterodimer formation > gamma-Tubulin Ring Complex (gamma-TuRC)

Genes assigned to this bin (1):
- ATR0069G056
